A KEGG organism pathway
Organism: Yersinia frederiksenii (Prokaryotes > Bacteria > Enterobacteria > Yersinia)
The steps and any description are KEGG's general ones. This genome's genes are matched to them by orthology.

Reactions
- Phenylpyruvate <=> L-Phenylalanine. L-Phenylalanine + 2-Oxoglutarate <=> Phenylpyruvate + L-Glutamate (R00694, EC 2.6.1.1, 2.6.1.57, 2.6.1.9). Catalysed by aspartate aminotransferase: aspC (AW19_1671); histidinol-phosphate aminotransferase: hisC (AW19_1238), hisC (AW19_682); aromatic-amino-acid transaminase: tyrB (AW19_2851).
- D-Phenylalanine => Phenylpyruvate. D-Phenylalanine + H2O + Quinone <=> Phenylpyruvate + Ammonia + Hydroquinone (R01374, EC 1.4.5.1). Catalysed by D-amino-acid dehydrogenase: AW19_1074.
- L-Phenylalanine => N-Acetyl-L-phenylalanine. Acetyl-CoA + L-Phenylalanine <=> CoA + N-Acetyl-L-phenylalanine (R00693, EC 2.3.1.53). Catalysed by L-phenylalanine/L-methionine N-acetyltransferase: AW19_3428.

This pathway is Phenylalanine metabolism - Yersinia frederiksenii.
KEGG pathway yfr00360
Class: Metabolism > Amino acid metabolism
